# Thhalv10014143m.g targets

Organism: Eutrema salsugineum
Source: PlantRegMap
Method: promoter motif matches that lie in conserved elements or pass the FunTFBS conservation filter

Targets with a functional binding site (FunTFBS) (66):
Thhalv10019839m.g, Thhalv10019343m.g, Thhalv10021821m.g, Thhalv10001456m.g, Thhalv10015788m.g, Thhalv10024760m.g, Thhalv10026573m.g, Thhalv10004267m.g, Thhalv10014195m.g, Thhalv10008777m.g, Thhalv10007557m.g, Thhalv10028420m.g, Thhalv10016765m.g, Thhalv10001768m.g, Thhalv10000509m.g, Thhalv10027329m.g, Thhalv10015560m.g, Thhalv10026760m.g, Thhalv10016357m.g, Thhalv10013120m.g, Thhalv10014137m.g, Thhalv10012651m.g, Thhalv10020714m.g, Thhalv10027029m.g, Thhalv10012622m.g,
Thhalv10017729m.g, Thhalv10024622m.g, Thhalv10006272m.g, Thhalv10023409m.g, Thhalv10017557m.g, Thhalv10009463m.g, Thhalv10024107m.g, Thhalv10022968m.g, Thhalv10015380m.g, Thhalv10012059m.g, Thhalv10021795m.g, Thhalv10001721m.g, Thhalv10009765m.g, Thhalv10010891m.g, Thhalv10027721m.g, Thhalv10013464m.g, Thhalv10004083m.g, Thhalv10029015m.g, Thhalv10024337m.g, Thhalv10017794m.g, Thhalv10029117m.g, Thhalv10024772m.g, Thhalv10022253m.g, Thhalv10018648m.g, Thhalv10003530m.g,
Thhalv10003614m.g, Thhalv10015356m.g, Thhalv10027271m.g, Thhalv10024395m.g, Thhalv10012282m.g, Thhalv10026466m.g, Thhalv10000911m.g, Thhalv10017277m.g, Thhalv10005011m.g, Thhalv10012317m.g, Thhalv10009344m.g, Thhalv10025654m.g, Thhalv10006169m.g, Thhalv10020222m.g, Thhalv10023310m.g, Thhalv10010875m.g

Targets with a motif in a conserved element (696):
Thhalv10029055m.g, Thhalv10011301m.g, Thhalv10006509m.g, Thhalv10025289m.g, Thhalv10009710m.g, Thhalv10016438m.g, Thhalv10001807m.g, Thhalv10020784m.g, Thhalv10016876m.g, Thhalv10002425m.g, Thhalv10013143m.g, Thhalv10003030m.g, Thhalv10005567m.g, Thhalv10020901m.g, Thhalv10025043m.g, Thhalv10019058m.g, Thhalv10007102m.g, Thhalv10016861m.g, Thhalv10028939m.g, Thhalv10014152m.g, Thhalv10002814m.g, Thhalv10014115m.g, Thhalv10002661m.g, Thhalv10027539m.g, Thhalv10024937m.g,
Thhalv10001534m.g, Thhalv10005749m.g, Thhalv10010426m.g, Thhalv10008639m.g, Thhalv10012942m.g, Thhalv10018094m.g, Thhalv10027597m.g, Thhalv10016031m.g, Thhalv10008121m.g, Thhalv10012465m.g, Thhalv10007564m.g, Thhalv10008931m.g, Thhalv10021806m.g, Thhalv10023141m.g, Thhalv10017905m.g, Thhalv10015591m.g, Thhalv10018555m.g, Thhalv10014150m.g, Thhalv10002021m.g, Thhalv10020710m.g, Thhalv10027704m.g, Thhalv10012775m.g, Thhalv10011192m.g, Thhalv10013511m.g, Thhalv10025575m.g,
Thhalv10011481m.g, Thhalv10029391m.g, Thhalv10019063m.g, Thhalv10011639m.g, Thhalv10013668m.g, Thhalv10017000m.g, Thhalv10013565m.g, Thhalv10029476m.g, Thhalv10022049m.g, Thhalv10021218m.g, Thhalv10005736m.g, Thhalv10021027m.g, Thhalv10018451m.g, Thhalv10014054m.g, Thhalv10000598m.g, Thhalv10007801m.g, Thhalv10014394m.g, Thhalv10005733m.g, Thhalv10018676m.g, Thhalv10026439m.g, Thhalv10022209m.g, Thhalv10008989m.g, Thhalv10014797m.g, Thhalv10005281m.g, Thhalv10021872m.g,
Thhalv10005327m.g, Thhalv10005203m.g, Thhalv10004342m.g, Thhalv10018742m.g, Thhalv10003089m.g, Thhalv10012585m.g, Thhalv10023215m.g, Thhalv10003534m.g, Thhalv10013098m.g, Thhalv10004400m.g, Thhalv10013039m.g, Thhalv10007793m.g, Thhalv10021983m.g, Thhalv10015460m.g, Thhalv10018428m.g, Thhalv10001575m.g, Thhalv10011620m.g, Thhalv10019680m.g, Thhalv10028943m.g, Thhalv10024477m.g, Thhalv10028424m.g, Thhalv10012795m.g, Thhalv10023478m.g, Thhalv10017151m.g, Thhalv10010123m.g,
Thhalv10015527m.g, Thhalv10019775m.g, Thhalv10022408m.g, Thhalv10005225m.g, Thhalv10020338m.g, Thhalv10023408m.g, Thhalv10023158m.g, Thhalv10004543m.g, Thhalv10009191m.g, Thhalv10004616m.g, Thhalv10014372m.g, Thhalv10002626m.g, Thhalv10005440m.g, Thhalv10003848m.g, Thhalv10010857m.g, Thhalv10027173m.g, Thhalv10011384m.g, Thhalv10023393m.g, Thhalv10026063m.g, Thhalv10004994m.g, Thhalv10011060m.g, Thhalv10007001m.g, Thhalv10024059m.g, Thhalv10008444m.g, Thhalv10019368m.g,
Thhalv10021814m.g, Thhalv10019753m.g, Thhalv10021461m.g, Thhalv10014941m.g, Thhalv10013607m.g, Thhalv10000693m.g, Thhalv10027578m.g, Thhalv10026583m.g, Thhalv10005469m.g, Thhalv10013221m.g, Thhalv10014865m.g, Thhalv10020797m.g, Thhalv10003456m.g, Thhalv10018974m.g, Thhalv10006705m.g, Thhalv10011396m.g, Thhalv10010620m.g, Thhalv10026658m.g, Thhalv10029447m.g, Thhalv10019682m.g, Thhalv10003849m.g, Thhalv10022527m.g, Thhalv10005072m.g, Thhalv10017015m.g, Thhalv10016733m.g,
Thhalv10001559m.g, Thhalv10026133m.g, Thhalv10015977m.g, Thhalv10003003m.g, Thhalv10016117m.g, Thhalv10024773m.g, Thhalv10023638m.g, Thhalv10002099m.g, Thhalv10020086m.g, Thhalv10015420m.g, Thhalv10016592m.g, Thhalv10004988m.g, Thhalv10000090m.g, Thhalv10020781m.g, Thhalv10008308m.g, Thhalv10005954m.g, Thhalv10025672m.g, Thhalv10005226m.g, Thhalv10007881m.g, Thhalv10025871m.g, Thhalv10004022m.g, Thhalv10026449m.g, Thhalv10004366m.g, Thhalv10024296m.g, Thhalv10001284m.g,
Thhalv10016363m.g, Thhalv10001339m.g, Thhalv10019000m.g, Thhalv10021634m.g, Thhalv10007262m.g, Thhalv10008858m.g, Thhalv10009693m.g, Thhalv10027784m.g, Thhalv10003939m.g, Thhalv10001872m.g, Thhalv10003588m.g, Thhalv10026073m.g, Thhalv10006861m.g, Thhalv10022038m.g, Thhalv10007223m.g, Thhalv10007333m.g, Thhalv10017738m.g, Thhalv10019527m.g, Thhalv10025887m.g, Thhalv10028245m.g, Thhalv10019052m.g, Thhalv10002008m.g, Thhalv10018599m.g, Thhalv10024537m.g, Thhalv10024469m.g,
Thhalv10020123m.g, Thhalv10019566m.g, Thhalv10012756m.g, Thhalv10023564m.g, Thhalv10027183m.g, Thhalv10005790m.g, Thhalv10009860m.g, Thhalv10026821m.g, Thhalv10028870m.g, Thhalv10016617m.g, Thhalv10013830m.g, Thhalv10010248m.g, Thhalv10014397m.g, Thhalv10025367m.g, Thhalv10002513m.g, Thhalv10012786m.g, Thhalv10014353m.g, Thhalv10004573m.g, Thhalv10025764m.g, Thhalv10025046m.g, Thhalv10001367m.g, Thhalv10007918m.g, Thhalv10018266m.g, Thhalv10012278m.g, Thhalv10022561m.g,
Thhalv10027640m.g, Thhalv10004669m.g, Thhalv10026533m.g, Thhalv10020023m.g, Thhalv10018880m.g, Thhalv10017136m.g, Thhalv10004101m.g, Thhalv10019564m.g, Thhalv10006142m.g, Thhalv10018414m.g, Thhalv10023696m.g, Thhalv10007754m.g, Thhalv10018239m.g, Thhalv10027773m.g, Thhalv10009687m.g, Thhalv10007416m.g, Thhalv10000310m.g, Thhalv10006715m.g, Thhalv10013611m.g, Thhalv10001056m.g, Thhalv10020556m.g, Thhalv10007218m.g, Thhalv10008491m.g, Thhalv10007189m.g, Thhalv10024148m.g,
Thhalv10024906m.g, Thhalv10003872m.g, Thhalv10011898m.g, Thhalv10011204m.g, Thhalv10017342m.g, Thhalv10027994m.g, Thhalv10014337m.g, Thhalv10016386m.g, Thhalv10021139m.g, Thhalv10000617m.g, Thhalv10021001m.g, Thhalv10018061m.g, Thhalv10026347m.g, Thhalv10016804m.g, Thhalv10018788m.g, Thhalv10010365m.g, Thhalv10002311m.g, Thhalv10028782m.g, Thhalv10012314m.g, Thhalv10025539m.g, Thhalv10013424m.g, Thhalv10020961m.g, Thhalv10019220m.g, Thhalv10028509m.g, Thhalv10023206m.g,
Thhalv10016677m.g, Thhalv10020292m.g, Thhalv10021123m.g, Thhalv10022565m.g, Thhalv10016268m.g, Thhalv10019817m.g, Thhalv10014571m.g, Thhalv10029188m.g, Thhalv10004444m.g, Thhalv10023253m.g, Thhalv10000890m.g, Thhalv10014517m.g, Thhalv10019906m.g, Thhalv10028253m.g, Thhalv10004706m.g, Thhalv10022193m.g, Thhalv10020906m.g, Thhalv10005860m.g, Thhalv10013081m.g, Thhalv10000281m.g, Thhalv10001372m.g, Thhalv10025765m.g, Thhalv10009538m.g, Thhalv10008838m.g, Thhalv10018722m.g,
Thhalv10011713m.g, Thhalv10016542m.g, Thhalv10029315m.g, Thhalv10000951m.g, Thhalv10024028m.g, Thhalv10021986m.g, Thhalv10010805m.g, Thhalv10011608m.g, Thhalv10010207m.g, Thhalv10016073m.g, Thhalv10018954m.g, Thhalv10009240m.g, Thhalv10020132m.g, Thhalv10008812m.g, Thhalv10012452m.g, Thhalv10003920m.g, Thhalv10005519m.g, Thhalv10004010m.g, Thhalv10012636m.g, Thhalv10019233m.g, Thhalv10026866m.g, Thhalv10003851m.g, Thhalv10004292m.g, Thhalv10004611m.g, Thhalv10001733m.g,
Thhalv10025712m.g, Thhalv10014000m.g, Thhalv10016906m.g, Thhalv10020173m.g, Thhalv10024711m.g, Thhalv10004507m.g, Thhalv10014513m.g, Thhalv10001858m.g, Thhalv10012581m.g, Thhalv10003248m.g, Thhalv10015348m.g, Thhalv10029170m.g, Thhalv10008285m.g, Thhalv10019985m.g, Thhalv10019768m.g, Thhalv10007870m.g, Thhalv10008976m.g, Thhalv10027858m.g, Thhalv10022636m.g, Thhalv10011299m.g, Thhalv10008132m.g, Thhalv10013183m.g, Thhalv10008856m.g, Thhalv10005755m.g, Thhalv10004298m.g,
Thhalv10015157m.g, Thhalv10012966m.g, Thhalv10011398m.g, Thhalv10013106m.g, Thhalv10013434m.g, Thhalv10025623m.g, Thhalv10011741m.g, Thhalv10020591m.g, Thhalv10018763m.g, Thhalv10008928m.g, Thhalv10001556m.g, Thhalv10001597m.g, Thhalv10008064m.g, Thhalv10016097m.g, Thhalv10024949m.g, Thhalv10029196m.g, Thhalv10021106m.g, Thhalv10005822m.g, Thhalv10006511m.g, Thhalv10025156m.g, Thhalv10018647m.g, Thhalv10018689m.g, Thhalv10006258m.g, Thhalv10009167m.g, Thhalv10004133m.g,
Thhalv10010276m.g, Thhalv10019714m.g, Thhalv10004330m.g, Thhalv10010023m.g, Thhalv10007566m.g, Thhalv10009028m.g, Thhalv10000930m.g, Thhalv10017636m.g, Thhalv10006035m.g, Thhalv10003581m.g, Thhalv10015965m.g, Thhalv10018024m.g, Thhalv10024950m.g, Thhalv10020953m.g, Thhalv10014014m.g, Thhalv10019053m.g, Thhalv10020665m.g, Thhalv10010000m.g, Thhalv10011218m.g, Thhalv10017981m.g, Thhalv10011596m.g, Thhalv10012798m.g, Thhalv10012852m.g, Thhalv10018938m.g, Thhalv10010809m.g,
Thhalv10029242m.g, Thhalv10009144m.g, Thhalv10009826m.g, Thhalv10000968m.g, Thhalv10004217m.g, Thhalv10015815m.g, Thhalv10008880m.g, Thhalv10019109m.g, Thhalv10023569m.g, Thhalv10002148m.g, Thhalv10001304m.g, Thhalv10001227m.g, Thhalv10015142m.g, Thhalv10001288m.g, Thhalv10007648m.g, Thhalv10016475m.g, Thhalv10018475m.g, Thhalv10023904m.g, Thhalv10019574m.g, Thhalv10023363m.g, Thhalv10008690m.g, Thhalv10024271m.g, Thhalv10026181m.g, Thhalv10014486m.g, Thhalv10024190m.g,
Thhalv10004747m.g, Thhalv10023869m.g, Thhalv10021667m.g, Thhalv10015079m.g, Thhalv10001900m.g, Thhalv10007152m.g, Thhalv10016658m.g, Thhalv10005091m.g, Thhalv10003549m.g, Thhalv10006707m.g, Thhalv10009015m.g, Thhalv10016522m.g, Thhalv10010793m.g, Thhalv10018393m.g, Thhalv10026945m.g, Thhalv10019408m.g, Thhalv10019784m.g, Thhalv10015987m.g, Thhalv10006226m.g, Thhalv10028674m.g, Thhalv10020130m.g, Thhalv10020436m.g, Thhalv10015934m.g, Thhalv10026155m.g, Thhalv10021702m.g,
Thhalv10017418m.g, Thhalv10012770m.g, Thhalv10013923m.g, Thhalv10008836m.g, Thhalv10000856m.g, Thhalv10009699m.g, Thhalv10007842m.g, Thhalv10015803m.g, Thhalv10013956m.g, Thhalv10004663m.g, Thhalv10014691m.g, Thhalv10026268m.g, Thhalv10001059m.g, Thhalv10007297m.g, Thhalv10009395m.g, Thhalv10001503m.g, Thhalv10011589m.g, Thhalv10012806m.g, Thhalv10026328m.g, Thhalv10025148m.g, Thhalv10006889m.g, Thhalv10021071m.g, Thhalv10027004m.g, Thhalv10021709m.g, Thhalv10013828m.g,
Thhalv10000024m.g, Thhalv10003818m.g, Thhalv10016134m.g, Thhalv10003083m.g, Thhalv10012511m.g, Thhalv10026992m.g, Thhalv10017011m.g, Thhalv10027162m.g, Thhalv10023318m.g, Thhalv10007193m.g, Thhalv10007312m.g, Thhalv10012603m.g, Thhalv10011447m.g, Thhalv10001462m.g, Thhalv10014767m.g, Thhalv10016384m.g, Thhalv10008851m.g, Thhalv10004335m.g, Thhalv10004732m.g, Thhalv10019276m.g, Thhalv10028437m.g, Thhalv10025663m.g, Thhalv10026121m.g, Thhalv10015504m.g, Thhalv10009046m.g,
Thhalv10007085m.g, Thhalv10017812m.g, Thhalv10018183m.g, Thhalv10006475m.g, Thhalv10024479m.g, Thhalv10012120m.g, Thhalv10014619m.g, Thhalv10008196m.g, Thhalv10010951m.g, Thhalv10012021m.g, Thhalv10004149m.g, Thhalv10009432m.g, Thhalv10021262m.g, Thhalv10020020m.g, Thhalv10018095m.g, Thhalv10019781m.g, Thhalv10004357m.g, Thhalv10003806m.g, Thhalv10023383m.g, Thhalv10007187m.g, Thhalv10028266m.g, Thhalv10006642m.g, Thhalv10022338m.g, Thhalv10021085m.g, Thhalv10018427m.g,
Thhalv10013229m.g, Thhalv10021215m.g, Thhalv10005218m.g, Thhalv10017686m.g, Thhalv10003245m.g, Thhalv10017537m.g, Thhalv10024411m.g, Thhalv10010628m.g, Thhalv10001987m.g, Thhalv10007000m.g, Thhalv10009550m.g, Thhalv10026749m.g, Thhalv10012546m.g, Thhalv10009205m.g, Thhalv10000926m.g, Thhalv10009663m.g, Thhalv10027940m.g, Thhalv10023205m.g, Thhalv10017916m.g, Thhalv10018848m.g, Thhalv10012760m.g, Thhalv10018693m.g, Thhalv10005242m.g, Thhalv10024567m.g, Thhalv10021275m.g,
Thhalv10020493m.g, Thhalv10026090m.g, Thhalv10007346m.g, Thhalv10006835m.g, Thhalv10011163m.g, Thhalv10000412m.g, Thhalv10020792m.g, Thhalv10014881m.g, Thhalv10012117m.g, Thhalv10009177m.g, Thhalv10028483m.g, Thhalv10020419m.g, Thhalv10008085m.g, Thhalv10016991m.g, Thhalv10013841m.g, Thhalv10003886m.g, Thhalv10013016m.g, Thhalv10017119m.g, Thhalv10002554m.g, Thhalv10018501m.g, Thhalv10003357m.g, Thhalv10028775m.g, Thhalv10006869m.g, Thhalv10019870m.g, Thhalv10021302m.g,
Thhalv10021980m.g, Thhalv10024275m.g, Thhalv10007802m.g, Thhalv10026683m.g, Thhalv10012871m.g, Thhalv10008938m.g, Thhalv10000626m.g, Thhalv10029287m.g, Thhalv10013590m.g, Thhalv10029148m.g, Thhalv10025361m.g, Thhalv10000077m.g, Thhalv10019257m.g, Thhalv10000009m.g, Thhalv10009932m.g, Thhalv10024703m.g, Thhalv10026895m.g, Thhalv10017295m.g, Thhalv10022057m.g, Thhalv10004043m.g, Thhalv10024372m.g, Thhalv10024996m.g, Thhalv10019873m.g, Thhalv10025780m.g, Thhalv10014413m.g,
Thhalv10017788m.g, Thhalv10009615m.g, Thhalv10004597m.g, Thhalv10005081m.g, Thhalv10007961m.g, Thhalv10029024m.g, Thhalv10024562m.g, Thhalv10009686m.g, Thhalv10027603m.g, Thhalv10023706m.g, Thhalv10022031m.g, Thhalv10012875m.g, Thhalv10027070m.g, Thhalv10000783m.g, Thhalv10007691m.g, Thhalv10017561m.g, Thhalv10021141m.g, Thhalv10010042m.g, Thhalv10026253m.g, Thhalv10021187m.g, Thhalv10027703m.g, Thhalv10005910m.g, Thhalv10014193m.g, Thhalv10025351m.g, Thhalv10002454m.g,
Thhalv10015622m.g, Thhalv10005726m.g, Thhalv10022932m.g, Thhalv10009862m.g, Thhalv10007851m.g, Thhalv10009090m.g, Thhalv10023126m.g, Thhalv10027543m.g, Thhalv10020027m.g, Thhalv10026399m.g, Thhalv10022439m.g, Thhalv10007485m.g, Thhalv10014060m.g, Thhalv10010188m.g, Thhalv10025112m.g, Thhalv10009264m.g, Thhalv10008366m.g, Thhalv10007712m.g, Thhalv10018687m.g, Thhalv10012898m.g, Thhalv10021217m.g, Thhalv10005948m.g, Thhalv10002019m.g, Thhalv10016941m.g, Thhalv10000835m.g,
Thhalv10014216m.g, Thhalv10021751m.g, Thhalv10020286m.g, Thhalv10007605m.g, Thhalv10010974m.g, Thhalv10000690m.g, Thhalv10022003m.g, Thhalv10023756m.g, Thhalv10011567m.g, Thhalv10011531m.g, Thhalv10009376m.g, Thhalv10025087m.g, Thhalv10028368m.g, Thhalv10020431m.g, Thhalv10016414m.g, Thhalv10022066m.g, Thhalv10003412m.g, Thhalv10013725m.g, Thhalv10018923m.g, Thhalv10019938m.g, Thhalv10021476m.g, Thhalv10022127m.g, Thhalv10019681m.g, Thhalv10006472m.g, Thhalv10015878m.g,
Thhalv10003891m.g, Thhalv10026348m.g, Thhalv10000220m.g, Thhalv10024327m.g, Thhalv10024896m.g, Thhalv10002904m.g, Thhalv10021663m.g, Thhalv10026716m.g, Thhalv10013632m.g, Thhalv10024302m.g, Thhalv10008914m.g, Thhalv10028606m.g, Thhalv10014935m.g, Thhalv10028369m.g, Thhalv10019174m.g, Thhalv10011518m.g, Thhalv10001225m.g, Thhalv10013061m.g, Thhalv10027948m.g, Thhalv10004604m.g, Thhalv10019371m.g
